One subsystem of EMBL GEMs Granulicella pectinivorans DSM 21001, a genome-scale metabolic model of Granulicella pectinivorans DSM 21001: 4 reactions and 5 genes.
The model file names no subsystems; reactions are grouped by the subsystem or pathway that their identifiers have in BiGG, VMH, KEGG or MetaCyc, so a group may be only a fragment of its pathway.

1. Hydroxyacylglutathione hydrolase, EC 3.1.2.6
   H2O + (R)-S-Lactoylglutathione => Reduced glutathione + H+ + D-Lactate  (cytosol)
   Genes: WP_089839865.1 or WP_089842004.1

2. Lacaldehyde reductase (R-propane-1,2-diol forming), EC 1.1.1.77
   H+ + D-Lactaldehyde + NADH <=> (R)-Propane-1,2-diol + NAD+  (cytosol)

3. Methylglyoxal synthase, EC 4.2.3.3
   Dihydroxyacetone phosphate => Methylglyoxal + Phosphate  (cytosol)
   Genes: WP_089836292.1 (can also be spontaneous)

4. Aldose reductase (methylglyoxal), EC 1.1.1.-
   H+ + Methylglyoxal + NADPH => Acetol + NADP+  (cytosol)
   Genes: WP_089836559.1 or WP_089836858.1

Genes: WP_089836559.1, WP_089836858.1, WP_089839865.1, WP_089842004.1, WP_089836292.1

Subsystem: Methylglyoxal Metabolism